RNA biosynthesis > RNA polymerase II-dependent transcription > transcription termination
Elaeis guineensis, MapMan bin assignment (PLAZA 5.0)

Identifier: 15.3.6
Parent bin: RNA biosynthesis > RNA polymerase II-dependent transcription
Child terms with annotated genes: RNA biosynthesis > RNA polymerase II-dependent transcription > transcription termination > helicase (SEN1) (1); RNA biosynthesis > RNA polymerase II-dependent transcription > transcription termination > R-loop removal (8)

RNA biosynthesis > RNA polymerase II-dependent transcription > transcription termination > helicase (SEN1) (1):
p5.00_sc00077_p0044

RNA biosynthesis > RNA polymerase II-dependent transcription > transcription termination > R-loop removal (8):
- p5.00_sc00039_p0015
- p5.00_sc00074_p0050
- p5.00_sc00129_p0031
- p5.00_sc00147_p0005
- p5.00_sc00220_p0014
- p5.00_sc00246_p0016
- p5.00_sc00246_p0017
- p5.00_sc00249_p0005
